Organism: Pseudoxanthomonas spadix BD-a59, genome GCF_000233915.3 (Gammaproteobacteria); 3 of 4 orthologous groups of one pathway present.

- ProB, Glutamate 5-kinase (COG0263; EC 2.7.2.11): DSC_RS06985 (WP_014160447.1, 396 aa)
- ProA, Gamma-glutamyl phosphate reductase (COG0014; EC 1.2.1.41): DSC_RS06990 (WP_014160448.1, 420 aa)
- ProC, Pyrroline-5-carboxylate reductase (COG0345; EC 1.5.1.2): DSC_RS12180 (WP_043290625.1, 284 aa)
Not found in this genome: OCDMu (COG2423)

Pathway or system: Proline biosynthesis.
